# RNA biosynthesis > rRNA biogenesis > NOF1 control factor

Organism: Cyanidioschyzon merolae
Source: MapMan bin assignment (Mercator4 X4, Ensembl Plants 39)

Genes assigned to this bin (1):
- CYME_CMH057C (hypothetical protein)

Identifier: 15.6.3
Parent bin: RNA biosynthesis > rRNA biogenesis
